MapMan bin: Protein modification > methylation
Species: Spirodela polyrhiza
Database: MapMan bin assignment (PLAZA 5.0)
Identifier: 18.10
Parent bin: Protein modification
Child terms with annotated genes: Protein modification > methylation > glutamate O-carboxy-methyltransferase (1); Protein modification > methylation > type-I arginine N-methyltransferase (PRMT10) (1); Protein modification > methylation > type-II arginine N-methyltransferase (PRMT7) (1); Protein modification > methylation > protein-S-isoprenylcysteine O-carboxy-methyltransferase (1)

Protein modification > methylation > glutamate O-carboxy-methyltransferase (1):
- Spipo17G0012000

Protein modification > methylation > type-I arginine N-methyltransferase (PRMT10) (1):
Spipo21G0005300

Protein modification > methylation > type-II arginine N-methyltransferase (PRMT7) (1):
- Spipo1G0081700

Protein modification > methylation > protein-S-isoprenylcysteine O-carboxy-methyltransferase (1):
Spipo10G0008900
